Pathway: Methane metabolism - Natronomonas halophila
KEGG pathway nho00680
Organism: Natronomonas halophila (Prokaryotes > Archaea > Methanobacteriota > Natronomonas)
Projected from a reference pathway through KEGG orthologs, so not all of it need apply to this organism.
Only part of this genome's gene assignments is listed here.
Class: Metabolism > Energy metabolism

Methane is metabolized principally by methanotrophs and methanogens in the global carbon cycle. Methanotrophs consume methane as the only source of carbon, while methanogens produce methane as a metabolic byproduct. Methylotrophs, which are microorganisms that can obtain energy for growth by oxidizing one-carbon compounds, such as methanol and methane, are situated between methanotrophs and methanogens. Methanogens can obtain energy for growth by converting a limited number of substrates to methane under anaerobic conditions. Three types of methanogenic pathways are known: CO2 to methane, methanol to methane, and acetate to methane. Methanogens use 2-mercaptoethanesulfonate (CoM; coenzyme M) as the terminal methyl carrier in methanogenesis and have four enzymes for CoM biosynthesis. Coenzyme B-Coenzyme M heterodisulfide reductase (Hdr), requiring for the final reaction steps of methanogenic pathway, is divided into two types: cytoplasmic HdrABC in most methanogens and membrane-bound HdrED in Methanosarcina species. In methanotrophs and methyltrophs methane is oxidized to form formaldehyde, which is at the diverging point for further oxidation to CO2 for energy source and assimilation for biosynthesis. There are three pathways that convert formaldehyde to C2 or C3 compounds: serine pathway, ribulose monophosphate pathway, and xylulose monophosphate pathway. The first two pathways are found in prokaryotes and the third is found in yeast. As a special case of methylotrophs, various amines can be used as carbon sources in trimethylamine metabolism.

F420 biosynthesis, archaea (module M00378, partly present)
(1) 5-Amino-6-(1-D-ribitylamino)uracil => 5-Amino-5-(4-hydroxybenzyl)-6-(D-ribitylimino)-5,6-dihydrouracil. 5-Amino-6-(1-D-ribitylamino)uracil + L-Tyrosine + S-Adenosyl-L-methionine <=> 5-Amino-5-(4-hydroxybenzyl)-6-(D-ribitylimino)-5,6-dihydrouracil + Iminoglycine + L-Methionine + 5'-Deoxyadenosine (R12161, EC 2.5.1.147). Catalysed by 5-amino-6-(D-ribitylamino)uracil---L-tyrosine 4-hydroxyphenyl transferase: cofH (HWV23_01195).
(2) 5-Amino-5-(4-hydroxybenzyl)-6-(D-ribitylimino)-5,6-dihydrouracil => 7,8-Didemethyl-8-hydroxy-5-deazariboflavin. 5-Amino-5-(4-hydroxybenzyl)-6-(D-ribitylimino)-5,6-dihydrouracil + S-Adenosyl-L-methionine <=> 7,8-Didemethyl-8-hydroxy-5-deazariboflavin + Ammonia + L-Methionine + 5'-Deoxyadenosine (R12162, EC 4.3.1.32). Catalysed by 7,8-didemethyl-8-hydroxy-5-deazariboflavin synthase: cofG (HWV23_01190).
(3) New starting compound: (2S)-2-Phospholactate => (2S)-Lactyl-2-diphospho-5'-guanosine. (2S)-2-Phospholactate + GTP <=> (2S)-Lactyl-2-diphospho-5'-guanosine + Diphosphate (R09397, EC 2.7.7.68). Catalysed by 2-phospho-L-lactate/phosphoenolpyruvate guanylyltransferase: cofC (HWV23_14450).
(4) (2S)-Lactyl-2-diphospho-5'-guanosine + 7,8-Didemethyl-8-hydroxy-5-deazariboflavin => Coenzyme F420-0. Reaction R09398.
(5) Coenzyme F420-0 => Coenzyme F420-1. Reaction R09399.
(6) Coenzyme F420-1 => Coenzyme F420. Reaction R09400.

Further reactions
2-Phospho-D-glycerate <=> Phosphoenolpyruvate. 2-Phospho-D-glycerate <=> Phosphoenolpyruvate + H2O (R00658, EC 4.2.1.11). Catalysed by enolase 1/2/3: eno (HWV23_17055).
Oxaloacetate => (S)-Malate. (S)-Malate + NAD+ <=> Oxaloacetate + NADH + H+ (R00342, EC 1.1.1.37). Catalysed by malate dehydrogenase: HWV23_08970.
Acetate <=> Acetyl-CoA. ATP + Acetate + CoA <=> AMP + Diphosphate + Acetyl-CoA (R00235, EC 6.2.1.1). Catalysed by acetyl-CoA synthetase: HWV23_00330, HWV23_00395, HWV23_00425, acs (HWV23_10085), acs (HWV23_10095), HWV23_11590, HWV23_12810.
L-Tyrosine => Tyramine. L-Tyrosine <=> Tyramine + CO2 (R00736, EC 4.1.1.25). Catalysed by tyrosine decarboxylase / aspartate 1-decarboxylase: mfnA (HWV23_12190).
(2R)-3-Sulfolactate => 3-Sulfopyruvate. (2R)-3-Sulfolactate + NAD+ <=> 3-Sulfopyruvate + NADH + H+ (R07136, EC 1.1.1.37). Catalysed by malate dehydrogenase: HWV23_08970.
O-Phospho-L-serine => L-Serine. O-Phospho-L-serine + H2O <=> L-Serine + Orthophosphate (R00582, EC 3.1.3.3). Catalysed by phosphoserine phosphatase: serB (HWV23_09580).
2-Phospho-D-glycerate <=> 3-Phospho-D-glycerate (R01518, EC 5.4.2.11, 5.4.2.12). Catalysed by 2,3-bisphosphoglycerate-independent phosphoglycerate mutase: HWV23_14015; 2,3-bisphosphoglycerate-dependent phosphoglycerate mutase: HWV23_09745.
Phosphoenolpyruvate => Enolpyruvoyl-2-diphospho-5'-guanosine. Phosphoenolpyruvate + GTP <=> Enolpyruvoyl-2-diphospho-5'-guanosine + Diphosphate (R12646, EC 2.7.7.105). Catalysed by 2-phospho-L-lactate/phosphoenolpyruvate guanylyltransferase: cofC.
Formate => CO2. Formate + NAD+ <=> H+ + CO2 + NADH (R00519, EC 1.17.1.9). Catalysed by formate dehydrogenase major subunit: fdhF (HWV23_16100); formate dehydrogenase iron-sulfur subunit: HWV23_09445.
Acetyl-CoA => Pyruvate. 2 Reduced ferredoxin + Acetyl-CoA + CO2 + 2 H+ <=> 2 Oxidized ferredoxin + Pyruvate + CoA (R01196, EC 1.2.7.1). Catalysed by pyruvate ferredoxin oxidoreductase alpha subunit: HWV23_04715; pyruvate ferredoxin oxidoreductase beta subunit: HWV23_04710.
Pyruvate => Phosphoenolpyruvate. ATP + Pyruvate + H2O <=> AMP + Phosphoenolpyruvate + Orthophosphate (R00199, EC 2.7.9.2). Catalysed by pyruvate, water dikinase: ppsA (HWV23_12180).
